Organism: Micromonospora narathiwatensis. Proteins placed by automatic annotation (unreviewed entries).

Sub-pathway: L-alanine and anthranilate from L-kynurenine
Step 1 of 1: kynureninase (EC 3.7.1.3). Genes: kynU (GA0070621_3587, A0A1A9A125)
  3-hydroxy-L-kynurenine + H2O = 3-hydroxyanthranilate + L-alanine + H(+) [RHEA:25143]
  L-kynurenine + H2O = anthranilate + L-alanine + H(+) [RHEA:16813]

Pathway: L-kynurenine degradation (amino-acid degradation) in Micromonospora narathiwatensis.
